Organism: Glycine max
Source: SoyCyc table of 20230103 (computationally predicted pathway/genome database)

Steps:
1. prenyl diphosphate + (-)-glycinol => diphosphate + (6αS,11αS)-4-dimethylallyl-3,6α,9-trihydroxypterocarpan (EC 2.5.1.36)
   enzyme: trihydroxypterocarpan dimethylallyltransferase, encoded by Glyma.20G245100, Glyma.10G070200, Glyma.10G295300, Glyma.10G070300, Glyma.10G070100, Glyma.08G274800, Glyma.01G134700, Glyma.01G134600, Glyma.13G152746, Glyma.13G152780, Glyma.13G152814, Glyma.03G033100
2. (6αS,11αS)-4-dimethylallyl-3,6α,9-trihydroxypterocarpan + a reduced [NADPH-hemoprotein reductase] + dioxygen => glyceollin I + an oxidized [NADPH-hemoprotein reductase] + 2 H2O (EC 1.14.14.135)
   no enzyme is linked to this step in the database
3. prenyl diphosphate + (-)-glycinol => diphosphate + (6αS,11αS)-2-dimethylallyl-3,6α,9-trihydroxypterocarpan (EC 2.5.1.36)
   enzyme: trihydroxypterocarpan dimethylallyltransferase, encoded by Glyma.20G245100, Glyma.10G070200, Glyma.10G295300, Glyma.10G070300, Glyma.10G070100, Glyma.08G274800, Glyma.01G134700, Glyma.01G134600, Glyma.13G152746, Glyma.13G152780, Glyma.13G152814, Glyma.03G033100
4. (6αS,11αS)-2-dimethylallyl-3,6α,9-trihydroxypterocarpan + a reduced [NADPH-hemoprotein reductase] + dioxygen => glyceollin II + an oxidized [NADPH-hemoprotein reductase] + 2 H2O (EC 1.14.14.135)
   no enzyme is linked to this step in the database
5. (6αS,11αS)-2-dimethylallyl-3,6α,9-trihydroxypterocarpan + a reduced [NADPH-hemoprotein reductase] + dioxygen => glyceollin III + an oxidized [NADPH-hemoprotein reductase] + 2 H2O (EC 1.14.14.135)
   no enzyme is linked to this step in the database
   follows step 3

Genes (12): Glyma.20G245100, Glyma.10G070200, Glyma.10G295300, Glyma.10G070300, Glyma.10G070100, Glyma.08G274800, Glyma.01G134700, Glyma.01G134600, Glyma.13G152746, Glyma.13G152780, Glyma.13G152814, Glyma.03G033100

The pathway described above is: glyceollin biosynthesis

Identifier: PWY-2762
Pathway class: Isoflavonoid Phytoalexin Biosynthesis; Isoflavonoid Biosynthesis
Part of: superpathway of pterocarpan biosynthesis (via daidzein)
Linked pathways: (-)-glycinol -> (-)-glycinol biosynthesis
Expected taxonomic range: Fabaceae
Expected taxonomic range: Fabaceae
References: PMID 9648734, 12399178, 1622242

Summary (from the reference record of this pathway):
The final enzymatic steps in glyceollin biosynthesis include the introduction of dimethylallyl groups to (-)-glycinol leading to two prenylated precursors (glyceollidin I and II) with the subsequent cyclization of those intermediates producing the three glyceollins (I - III) identified in soybean. These steps closely resemble the final biosynthetic sequence reported for phaseollin accumulation in bean. A fourth glyceollin, the 3-O-methyl derivative of 2-dimethylallyl-trihydroxypterocarpan (2-DMA-THP) has been reported in soybean, but has not yet been further confirmed by other researchers. Cytochrome P450 dependent enzymes are highly involved in the glyceollin biosynthesis, catalyzing five out of fourteen enzymatic steps, which convert phenylalanine to the final glyceollins. Beside of the P450's involved in the early and intermediate steps and common to other pathways as well (cinnamte-4-hydroxylase, isoflavone synthase, isoflavone-2'-hydroxylase), the glyceollin specific P450 enzymes (3,9-dihydroxypterocarpan 6a-hydroxylase, prenylpterocarpan cyclase) are recognized as highly inducible, regarded as presumably transcriptionally regulated enzymes [PMID 9648734] and useful for monitoring plant defense response on a molecular level. Prenylation of pterocarpans, and isoflavonoids in general, leads to more complex structures, improves lipid solubility and has been reported to increase their antifungal and antifeedant activity. Plants, involving the phytoalexin glyceollin in their defense repertoire, can obviously distinguish between different kinds of stress. Simple wounding of plant tissues was not sufficient to increase glyceollin production, whereas elicitation with fungal pathogens resulted in a fast and specific glyceollin accumulation. However, it has been shown that such a response is triggered by a complex cascade of events and depends on many different factors including the age of tissues, light and the generation of an "elicitation competency" in the responding cells. Glyceollins have been found to be bacteriostatic, hence influencing nitrogen-fixing soybean symbionts. However, rhizobial polysaccharides can act as antagonists in the negative regulation of defense activation [PMID 12399178] inducing the production of certain isoflavonoids (daidzein, genistein, isoliquiritigenin) which renders this bacterium insensitive to potentially bactericidal concentrations of glyceollin [PMID 1622242].
